# Amino sugar and nucleotide sugar metabolism - Acinetobacter pseudolwoffii XMC5X702
KEGG pathway apse00520
Organism: Acinetobacter pseudolwoffii XMC5X702 (Prokaryotes > Bacteria > other Gammaproteobacteria > Moraxellales)
The steps and any description are KEGG's general ones. This genome's genes are matched to them by orthology.
Only part of this genome's gene assignments is listed here.
Class: Metabolism > Glycan biosynthesis and metabolism

## UDP-GlcNAc biosynthesis, prokaryotes, Fru-6P => UDP-GlcNAc (module M00909, complete in this genome)
1) D-Fructose 6-phosphate => D-Glucosamine 6-phosphate. Reaction R00768.
2) D-Glucosamine 6-phosphate <=> alpha-D-Glucosamine 1-phosphate. Reaction R02060.
3) alpha-D-Glucosamine 1-phosphate => N-Acetyl-alpha-D-glucosamine 1-phosphate. Acetyl-CoA + alpha-D-Glucosamine 1-phosphate <=> CoA + N-Acetyl-alpha-D-glucosamine 1-phosphate (R05332, EC 2.3.1.157). Catalysed by bifunctional UDP-N-acetylglucosamine pyrophosphorylase / glucosamine-1-phosphate N-acetyltransferase: glmU (LDO52_00455).
4) N-Acetyl-alpha-D-glucosamine 1-phosphate => UDP-N-acetyl-alpha-D-glucosamine. UTP + N-Acetyl-alpha-D-glucosamine 1-phosphate <=> Diphosphate + UDP-N-acetyl-alpha-D-glucosamine (R00416, EC 2.7.7.23). Catalysed by bifunctional UDP-N-acetylglucosamine pyrophosphorylase / glucosamine-1-phosphate N-acetyltransferase: glmU.

## Modules complete in this genome
- UDP-GlcNAc biosynthesis, prokaryotes, Fru-6P => UDP-GlcNAc (M00909)
- UDP-MurNAc biosynthesis, Fru-6P => UDP-MurNAc (M00995)
